A KEGG organism pathway
Organism: Panthera uncia (snow leopard) (Eukaryotes > Animals > Mammals > Carnivora)
Projected from a reference pathway through KEGG orthologs, so not all of it need apply to this organism.

[Interactions and regulation (reference wiring, genes placed by orthology)]
- Key: -> activation, -| inhibition, => induced expression, =| repressed expression, --- binding, -+- dissociation, ..> indirect effect, -/- lost interaction, ... state change.
- BTRC group (BTRC, FBXW11, SKP1, CUL1, RBX1, 125927344 [SKP1]) -| 125917982 [CD4] (ubiquitination)
- CXCR4 -> GNAI3 group (GNAI3, GNAI2, GNAI1, 125915952 [GNAO]); GNAQ/GNA11; GNB1 group (GNB1, GNB2, GNB4, GNB5, GNG2, GNG3, GNG4, GNG5, GNG7, GNG8, GNG10, GNG11, GNG12, GNG14, GNG13, GNGT1, GNGT2, 125917979 [GNB3], 125917990 [GNB3], 125909421 [GNG3])
- CXCR4 -> TNF (indirect effect)
- GNAI3 group -> PIK3CD group (PIK3CD, PIK3CB, PIK3CA, PIK3R3, PIK3R2, PIK3R1)
- PIK3CD group -> PTK2; HRAS/KRAS/NRAS
- PIK3CD group -> Phosphatidylinositol-3,4,5-trisphosphate
- Phosphatidylinositol-3,4,5-trisphosphate -> AKT1/AKT2/AKT3
- AKT1/AKT2/AKT3 -| BAD (phosphorylation)
- AKT1/AKT2/AKT3 -> MTOR; NFKB1/RELA (indirect effect)
- MTOR -> RPS6KB1/RPS6KB2 (phosphorylation)
- NFKB1/RELA -> FOS/JUN (indirect effect)
- PTK2 -> PTK2B
- PTK2B --- PXN; CRKL/CRK
- HRAS/KRAS/NRAS -> RAF1
- RAF1 -> MAP2K1/125918032 [MAP2K2]/125918034 [MAP2K2] (phosphorylation)
- MAP2K1/125918032 [MAP2K2]/125918034 [MAP2K2] -> MAPK1/MAPK3 (phosphorylation)
- GNAQ/GNA11 -> PLCG1/PLCG2
- PLCG1/PLCG2 -> D-myo-Inositol 1,4,5-trisphosphate; Diacylglycerol
- Diacylglycerol -> PRKCA/PRKCB/PRKCG (indirect effect)
- D-myo-Inositol 1,4,5-trisphosphate -> ITPR1/ITPR2/ITPR3
- TNF -> TNFRSF1B
- TNFRSF1B -| BCL2L1 (indirect effect)
- GNB1 group -> RAC1/RAC2/RAC3
- RAC1/RAC2/RAC3 -> PAK1 group (PAK1, PAK2, PAK3, PAK4, PAK5, PAK6)
- PAK1 group -> LIMK1/LIMK2
- LIMK1/LIMK2 -> CFL2/CFL1/125911864 [CFL]
- 125929295 [CCR5] -> GNAI3 group; GNAQ/GNA11; GNB1 group
- 125929295 [CCR5] -> TNF (indirect effect)
- Calcium cation -> CALML4 group (CALML4, CALM1, CALML6, CALM3, CALM2, 125918569 [CALM], 125918572 [CALM], 125923752 [CALM], 125931555 [CALM]); PRKCA/PRKCB/PRKCG
- CALML4 group --- PPP3CA group (PPP3CA, PPP3CC, PPP3CB, PPP3R2, PPP3R1)
- PPP3CA group -> NFATC1 group (NFATC1, NFATC2, NFATC3, NFATC4) (dephosphorylation)
- 125923764 [TLR2] -> MYD88
- MYD88 -> the complex of IRAK1 + IRAK4
- the complex of IRAK1 + IRAK4 -> TRAF6
- TRAF6 -> the complex of MAP3K7 + TAB1 + TAB2
- the complex of MAP3K7 + TAB1 + TAB2 -> CHUK/IKBKB/IKBKG
- the complex of MAP3K7 + TAB1 + TAB2 -> MAPK1/MAPK3; MAPK12 group (MAPK12, MAPK11, MAPK13, MAPK14); MAPK8 group (MAPK8, MAPK9, 125916877 [JNK], 125917114 [JNK]) (indirect effect)
- MAPK12 group -> FOS/JUN
- FOS/JUN => TNF
- TLR4 -> MYD88
- NFKB1/RELA => 125925935 [IFNA]/125925953 [IFNA]; 125925944 [IFNB]; TNF
- CGAS -> Cyclic GMP-AMP
- Cyclic GMP-AMP -> STING1
- STING1 -> TBK1
- TBK1 -> IRF3 (phosphorylation)
- IRF3 => 125925935 [IFNA]/125925953 [IFNA]; 125925944 [IFNB]; 125919622 [APOBEC3]; SAMHD1; BST2
- TNF -> TNFRSF1A
- TNFRSF1A -> the complex of RIPK1 + TRADD + TRAF5; the complex of FADD + TRADD
- the complex of FADD + TRADD -> CASP8
- CASP8 -> CASP3; BID
- BID -> BAX; BAK1
- BAK1 -> 125920151 [CYC] group (125920151 [CYC], 125920269 [CYC], 125921158 [CYC], 125929995 [CYC], 125933126 [CYC])
- 125920151 [CYC] group -> CASP9
- CASP9 -> CASP3
- BAX -> 125920151 [CYC] group
- the complex of RIPK1 + TRADD + TRAF5 + TRAF2 -> CHUK/IKBKB/IKBKG; MAP2K3/MAP2K6; MAP2K7
- MAP2K7 -> MAPK8 group (phosphorylation)
- MAPK8 group -> FOS/JUN
- MAP2K3/MAP2K6 -> MAPK12 group (phosphorylation)
- FASLG -> FAS
- FAS -> the complex of FADD + TRADD
- BAD -| BCL2
- BCL2 -| BAX; BAK1
- the complex of CUL4B/CUL4A + DDB1 + DCAF1 -> ATR/125917066 [ATM]/125917870 [ATM] (indirect effect)
- ATR/125917066 [ATM]/125917870 [ATM] -> CHEK1 (phosphorylation)
- CHEK1 -> WEE2/WEE1 (phosphorylation)
- CHEK1 -| CDC25C (phosphorylation)
- CDC25C -> CDK1 (dephosphorylation)
- WEE2/WEE1 -| CDK1 (phosphorylation)
- CD247 group (CD247, 125909427 [CD3E], 125909383 [CD3G], 125909406 [CD3D]) -| FASLG (indirect effect)
- the complex of TAP1/TAP2 + TAPBP --- the complex of PDIA3 + CALR
- the complex of PDIA3 + CALR --- 125938453 [MHC1] group (125938453 [MHC1], 125938456 [MHC1], 125938457 [MHC1], 125938459 [MHC1], 125938460 [MHC1], 125938463 [MHC1], 125938464 [MHC1])
- 125938453 [MHC1] group --- B2M
- 125938453 [MHC1] group ... 125938453 [MHC1] group
- 125938453 [MHC1] group --- AP1B1 group (AP1B1, AP1G2, AP1G1, AP1M1, AP1M2, AP1S1, AP1S2, AP1S3)
- the complex of ELOB/125913373 [ELOB]/125916526 [ELOB] + CUL5 + ELOC/125909600 [ELOC]/125938024 [ELOC] + RNF7 -> 125919622 [APOBEC3] (ubiquitination)

[Genes]
- PIK3CD (125913143): LOW QUALITY PROTEIN: phosphatidylinositol 4,5-bisphosphate 3-kinase catalytic subunit delta isoform [K00922; EC 2.7.1.153]
- PIK3CB (125921289): phosphatidylinositol 4,5-bisphosphate 3-kinase catalytic subunit beta isoform isoform X1 [K00922; EC 2.7.1.153]
- PIK3CA (125921850): phosphatidylinositol 4,5-bisphosphate 3-kinase catalytic subunit alpha isoform [K00922; EC 2.7.1.153]
- PLCG1 (125936595): 1-phosphatidylinositol 4,5-bisphosphate phosphodiesterase gamma-1 isoform X1 [K01116; EC 3.1.4.11]
- CDK1 (125933243): cyclin-dependent kinase 1 [K02087; EC 2.7.11.22, 2.7.11.23]
- BAD (125931741): Bcl-2-antagonist of cell death [K02158]
- BAX (125915138): apoptosis regulator BAX [K02159]
- BCL2 (125914709): apoptosis regulator Bcl-2 [K02161]
- CALML4 (125908913): calmodulin-like protein 4 isoform X1 [K02183]
- CALM1 (125909257): calmodulin-1 [K02183]
- CALML6 (125913213): calmodulin-like protein 6 [K02183]
- CALM3 (125915330): calmodulin-3 isoform X1 [K02183]
- 125918569: calmodulin-like [K02183]
- 125918572: calmodulin-like protein 3 [K02183]
- 125923752: calmodulin-like [K02183]
- 125931555: calmodulin-alpha-like [K02183]
- CALM2 (125936234): calmodulin-2 isoform X1 [K02183]
- CASP3 (125923904): caspase-3 isoform X1 [K02187; EC 3.4.22.56]
- CHEK1 (125939340): serine/threonine-protein kinase Chk1 [K02216; EC 2.7.11.1]
- FADD (125929964): FAS-associated death domain protein [K02373]
- NFKB1 (125923687): nuclear factor NF-kappa-B p105 subunit isoform X1 [K02580]
- PIK3R3 (125913493): phosphatidylinositol 3-kinase regulatory subunit gamma isoform X1 [K02649]
- PIK3R2 (125929237): phosphatidylinositol 3-kinase regulatory subunit beta isoform X1 [K02649]
- PIK3R1 (125935698): phosphatidylinositol 3-kinase regulatory subunit alpha isoform X1 [K02649]
- PRKCA (125927372): protein kinase C alpha type [K02677; EC 2.7.11.13]
- HRAS (125937753): GTPase HRas isoform X1 [K02833]
- RIPK1 (125939602): receptor-interacting serine/threonine-protein kinase 1 [K02861; EC 2.7.11.1]
- 125927344: S-phase kinase-associated protein 1 [K03094]
- SKP1 (125935490): S-phase kinase-associated protein 1 isoform X1 [K03094]
- TNF (125938466): tumor necrosis factor [K03156]
- TNFRSF1A (125918761): tumor necrosis factor receptor superfamily member 1A [K03158]
- TRADD (125916585): tumor necrosis factor receptor type 1-associated DEATH domain protein [K03171]
- TRAF2 (125923516): TNF receptor-associated factor 2 isoform X1 [K03173; EC 2.3.2.27]
- TRAF6 (125934537): TNF receptor-associated factor 6 [K03175; EC 2.3.2.27]
- CUL1 (125930932): cullin-1 [K03347]
- BTRC (125933427): F-box/WD repeat-containing protein 1A isoform X1 [K03362]
- FBXW11 (125934991): F-box/WD repeat-containing protein 11 isoform X1 [K03362]
- RBX1 (125920366): E3 ubiquitin-protein ligase RBX1 [K03868; EC 2.3.2.32]
- 125909600: elongin-C-like [K03872]
- ELOC (125924610): elongin-C [K03872]
- 125938024: elongin-C-like [K03872]
- 125913373: elongin-B-like [K03873]
- 125916526: elongin-B-like [K03873]
- ELOB (125927206): elongin-B [K03873]
- 125929295: C-C chemokine receptor type 5-like [K04180]
- CXCR4 (125911659): C-X-C chemokine receptor type 4 [K04189]
- GNG12 (125912522): guanine nucleotide-binding protein G(I)/G(S)/G(O) subunit gamma-12 [K04347]
- GNG14 (125929030): putative guanine nucleotide-binding protein G(I)/G(S)/G(O) subunit gamma-14 [K04347]
- PPP3CA (125922973): protein phosphatase 3 catalytic subunit alpha [K04348; EC 3.1.3.16]
- PPP3CC (125923333): serine/threonine-protein phosphatase 2B catalytic subunit gamma isoform isoform X1 [K04348; EC 3.1.3.16]
- PPP3CB (125932723): serine/threonine-protein phosphatase 2B catalytic subunit beta isoform isoform X1 [K04348; EC 3.1.3.16]
- RAF1 (125930728): RAF proto-oncogene serine/threonine-protein kinase isoform X1 [K04366; EC 2.7.11.1]
- MAP2K1 (125910082): dual specificity mitogen-activated protein kinase kinase 1 [K04368; EC 2.7.12.2]
- 125918032: dual specificity mitogen-activated protein kinase kinase 2 [K04369; EC 2.7.12.2]
- 125918034: dual specificity mitogen-activated protein kinase kinase 2 [K04369; EC 2.7.12.2]
- MAPK1 (125914884): mitogen-activated protein kinase 1 isoform X1 [K04371; EC 2.7.11.24]
- MAPK3 (125928028): mitogen-activated protein kinase 3 isoform X1 [K04371; EC 2.7.11.24]
- FOS (125909334): protein c-Fos [K04379]
- FASLG (125925158): tumor necrosis factor ligand superfamily member 6 [K04389]
- FAS (125933220): tumor necrosis factor receptor superfamily member 6 isoform X1 [K04390]
- RAC1 (125928294): ras-related C3 botulinum toxin substrate 1 isoform X1 [K04392]
- CASP8 (125911772): caspase-8 isoform X1 [K04398; EC 3.4.22.61]
- CASP9 (125913078): caspase-9 [K04399; EC 3.4.22.62]
- TAB1 (125919627): TAK1-binding protein 1 [K04403]
- TAB2 (125938017): TAK1-binding protein 2 [K04404]
- PAK1 (125937841): serine/threonine-protein kinase PAK 1 [K04409; EC 2.7.11.1]
- PAK2 (125921804): serine/threonine-protein kinase PAK 2 [K04410; EC 2.7.11.1]
- MAP3K7 (125938695): mitogen-activated protein kinase kinase kinase 7 isoform X1 [K04427; EC 2.7.11.25]
- MAP2K7 (125928966): dual specificity mitogen-activated protein kinase kinase 7 isoform X1 [K04431; EC 2.7.12.2]
- MAP2K3 (125926929): dual specificity mitogen-activated protein kinase kinase 3 [K04432; EC 2.7.12.2]
- MAP2K6 (125926707): dual specificity mitogen-activated protein kinase kinase 6 [K04433; EC 2.7.12.2]
- CRKL (125914468): C-crk adapter molecule crk [K04438]
- CRK (125926856): C-crk adapter molecule crk [K04438]
- 125916877: mitogen-activated protein kinase 10-like [K04440; EC 2.7.11.24]
- 125917114: mitogen-activated protein kinase 10 [K04440; EC 2.7.11.24]
- MAPK8 (125933328): mitogen-activated protein kinase 8 isoform X1 [K04440; EC 2.7.11.24]
- MAPK9 (125935352): mitogen-activated protein kinase 9 isoform X1 [K04440; EC 2.7.11.24]
- MAPK12 (125919741): mitogen-activated protein kinase 12 [K04441; EC 2.7.11.24]
- MAPK11 (125919935): mitogen-activated protein kinase 11 [K04441; EC 2.7.11.24]
- MAPK13 (125937867): mitogen-activated protein kinase 13 [K04441; EC 2.7.11.24]
- MAPK14 (125937868): mitogen-activated protein kinase 14 isoform X1 [K04441; EC 2.7.11.24]
- NFATC1 (125914768): nuclear factor of activated T-cells, cytoplasmic 1 isoform X1 [K04446]
- JUN (125912547): transcription factor Jun [K04448]
- AKT1 (125909102): RAC-alpha serine/threonine-protein kinase [K04456; EC 2.7.11.1]
- AKT2 (125915806): RAC-beta serine/threonine-protein kinase isoform X1 [K04456; EC 2.7.11.1]
- AKT3 (125925091): RAC-gamma serine/threonine-protein kinase isoform X1 [K04456; EC 2.7.11.1]
- CHUK (125932873): inhibitor of nuclear factor kappa-B kinase subunit alpha isoform X1 [K04467; EC 2.7.11.10]
- 125915952: uncharacterized protein LOC125915952 isoform X1 [K04534]
- GNB1 (125913218): guanine nucleotide-binding protein G(I)/G(S)/G(T) subunit beta-1 [K04536]
- GNB2 (125928229): guanine nucleotide-binding protein G(I)/G(S)/G(T) subunit beta-2 [K04537]
- GNB4 (125921860): guanine nucleotide-binding protein subunit beta-4 [K04538]
- GNB5 (125910003): guanine nucleotide-binding protein subunit beta-5 [K04539]
- 125909421: guanine nucleotide-binding protein G(I)/G(S)/G(O) subunit gamma-3 [K04540]
- GNG3 (125932224): guanine nucleotide-binding protein G(I)/G(S)/G(O) subunit gamma-3 [K04540]
- GNG4 (125932581): guanine nucleotide-binding protein G(I)/G(S)/G(O) subunit gamma-4 [K04541]
- GNG5 (125912456): guanine nucleotide-binding protein G(I)/G(S)/G(O) subunit gamma-5 [K04542]
- GNG7 (125930530): guanine nucleotide-binding protein G(I)/G(S)/G(O) subunit gamma-7 [K04543]
- GNG8 (125915333): guanine nucleotide-binding protein G(I)/G(S)/G(O) subunit gamma-8 [K04544]
- GNG10 (125927025): guanine nucleotide-binding protein G(I)/G(S)/G(O) subunit gamma-10 [K04545]
- GNG11 (125929909): guanine nucleotide-binding protein G(I)/G(S)/G(O) subunit gamma-11 [K04546]
- GNG13 (125928420): guanine nucleotide-binding protein G(I)/G(S)/G(O) subunit gamma-13 [K04547]
- GNGT1 (125929908): guanine nucleotide-binding protein G(T) subunit gamma-T1 [K04548]
- GNGT2 (125926444): guanine nucleotide-binding protein G(I)/G(S)/G(O) subunit gamma-T2 [K04549]
- BCL2L1 (125936704): bcl-2-like protein 1 isoform X1 [K04570]
- GNAI3 (125912291): guanine nucleotide-binding protein G(i) subunit alpha-3 [K04630]
- GNAI2 (125929389): guanine nucleotide-binding protein G(i) subunit alpha-2 [K04630]
- GNAI1 (125929845): guanine nucleotide-binding protein G(i) subunit alpha-1 [K04630]
- GNAQ (125925154): guanine nucleotide-binding protein G(q) subunit alpha isoform X1 [K04634]
- GNA11 (125930520): guanine nucleotide-binding protein subunit alpha-11 [K04635]
- RPS6KB1 (125926762): ribosomal protein S6 kinase beta-1 isoform X1 [K04688; EC 2.7.11.1]
- RPS6KB2 (125930574): ribosomal protein S6 kinase beta-2 isoform X1 [K04688; EC 2.7.11.1]
- BID (125918699): BH3 interacting domain death agonist [K04726]
- 125917066: serine-protein kinase ATM-like [K04728; EC 2.7.11.1]
- 125917870: serine-protein kinase ATM-like [K04728; EC 2.7.11.1]
- MYD88 (125921434): myeloid differentiation primary response protein MyD88 [K04729]
- IRAK1 (125932080): interleukin-1 receptor-associated kinase 1 [K04730; EC 2.7.11.1]
- IRAK4 (125918985): interleukin-1 receptor-associated kinase 4 [K04733; EC 2.7.11.1]
- NFKBIA (125909567): NF-kappa-B inhibitor alpha [K04734]
- RELA (125912163): transcription factor p65 [K04735]
- ITPR1 (125929585): inositol 1,4,5-trisphosphate receptor type 1 isoform X1 [K04958]
- ITPR2 (125920161): inositol 1,4,5-triphosphate receptor type 2 [K04959]
- ITPR3 (125938355): inositol 1,4,5-trisphosphate receptor type 3 [K04960]
- TNFRSF1B (125913105): tumor necrosis factor receptor superfamily member 1B [K05141]
- TBK1 (125919296): serine/threonine-protein kinase TBK1 [K05410; EC 2.7.11.10]
- IRF3 (125915966): interferon regulatory factor 3 isoform X1 [K05411]
- 125925935: interferon beta-like [K05414]
- 125925953: interferon alpha-2-like [K05414]
- 125925944: interferon beta [K05415]
- TAP1 (125938390): antigen peptide transporter 1 [K05653; EC 7.4.2.14]
- TAP2 (125938391): antigen peptide transporter 2 [K05654; EC 7.4.2.14]
- PTK2 (125924709): focal adhesion kinase 1 isoform X1 [K05725; EC 2.7.10.2]
- PAK3 (125931907): serine/threonine-protein kinase PAK 3 [K05733; EC 2.7.11.1]
- PAK4 (125915456): serine/threonine-protein kinase PAK 4 isoform X1 [K05734; EC 2.7.11.1]
- PAK6 (125909855): serine/threonine-protein kinase PAK 6 [K05735; EC 2.7.11.1]
- PAK5 (125935986): serine/threonine-protein kinase PAK 5 [K05736; EC 2.7.11.1]
- LIMK1 (125928179): LIM domain kinase 1 [K05743; EC 2.7.11.1]
- LIMK2 (125913971): LIM domain kinase 2 isoform X1 [K05744; EC 2.7.11.1]
- PXN (125914105): paxillin [K05760]
- CFL2 (125909579): cofilin-2 [K05765]
- 125911864: cofilin-2-like [K05765]
- CFL1 (125912337): cofilin-1 isoform X1 [K05765]
- PLCG2 (125916347): 1-phosphatidylinositol 4,5-bisphosphate phosphodiesterase gamma-2 isoform X1 [K05859; EC 3.1.4.11]
- CDC25C (125935547): M-phase inducer phosphatase 3 isoform X1 [K05867; EC 3.1.3.48]
- 125911501: G2/mitotic-specific cyclin-B1-like [K05868]
- CCNB1 (125935703): G2/mitotic-specific cyclin-B1 [K05868]
- PTK2B (125923801): protein-tyrosine kinase 2-beta isoform X1 [K05871; EC 2.7.10.2]
- PPP3R2 (125926203): calcineurin subunit B type 2 [K06268]
- PPP3R1 (125937053): calcineurin subunit B type 1 isoform X1 [K06268]
- 125909406: T-cell surface glycoprotein CD3 delta chain [K06450]
- 125909427: T-cell surface glycoprotein CD3 epsilon chain [K06451]
- 125909383: T-cell surface glycoprotein CD3 gamma chain [K06452]
- CD247 (125925894): T-cell surface glycoprotein CD3 zeta chain isoform X1 [K06453]
- 125917982: T-cell surface glycoprotein CD4-like [K06454]
- WEE2 (125930206): wee1-like protein kinase 2 [K06632; EC 2.7.11.1]
- WEE1 (125936260): wee1-like protein kinase isoform X1 [K06632; EC 2.7.11.1]
- ATR (125921267): serine/threonine-protein kinase ATR [K06640; EC 2.7.11.1]
- BST2 (125929212): bone marrow stromal antigen 2 isoform X1 [K06731]
- 125938453: DLA class I histocompatibility antigen, A9/A9 alpha chain-like isoform X1 [K06751]
- 125938456: class I histocompatibility antigen, Gogo-B*0101 alpha chain-like isoform X1 [K06751]
- 125938457: class I histocompatibility antigen, Gogo-B*0101 alpha chain-like [K06751]
- 125938459: patr class I histocompatibility antigen, A-2 alpha chain-like isoform X1 [K06751]
- 125938460: LOW QUALITY PROTEIN: class I histocompatibility antigen, Gogo-C*0201 alpha chain-like [K06751]
- 125938463: DLA class I histocompatibility antigen, A9/A9 alpha chain-like isoform X1 [K06751]
- 125938464: DLA class I histocompatibility antigen, A9/A9 alpha chain-like [K06751]
- MTOR (125913121): serine/threonine-protein kinase mTOR [K07203; EC 2.7.11.1]
- IKBKB (125923306): inhibitor of nuclear factor kappa-B kinase subunit beta isoform X1 [K07209; EC 2.7.11.10]
- IKBKG (125932096): inhibitor of nuclear factor kappa-B kinase subunit gamma [K07210]
- 125917979: guanine nucleotide-binding protein G(I)/G(S)/G(T) subunit beta-3 [K07825]
- 125917990: guanine nucleotide-binding protein G(I)/G(S)/G(T) subunit beta-3 [K07825]
- GNG2 (125909505): guanine nucleotide-binding protein G(I)/G(S)/G(O) subunit gamma-2 [K07826]
- KRAS (125918906): GTPase KRas isoform X1 [K07827]
- NRAS (125912218): GTPase NRas [K07828]
- RAC2 (125919577): Ras-related C3 botulinum toxin substrate 2 [K07860]
- RAC3 (125927618): Ras-related C3 botulinum toxin substrate 3 [K07861]
- B2M (125909955): beta-2-microglobulin [K08055]
- PDIA3 (125909939): protein disulfide-isomerase A3 [K08056; EC 5.3.4.1]
- CALR (125929051): calreticulin [K08057]
- TAPBP (125938368): LOW QUALITY PROTEIN: tapasin [K08058]
- 125920151: cytochrome c [K08738]
- 125920269: cytochrome c [K08738]
- 125921158: cytochrome c [K08738]
- 125929995: cytochrome c [K08738]
- 125933126: cytochrome c [K08738]
- TRAF5 (125925301): TNF receptor-associated factor 5 isoform X1 [K09849]
- 125923764: toll-like receptor 2 [K10159]
- TLR4 (125920696): toll-like receptor 4 isoform X1 [K10160]
- CUL4B (125932251): cullin-4B isoform X1 [K10609]
- CUL4A (125933975): cullin-4A [K10609]
- DDB1 (125932668): DNA damage-binding protein 1 isoform X1 [K10610]
- RNF7 (125921976): RING-box protein 2 isoform X1 [K10611]
- CUL5 (125910317): cullin-5 [K10612]
- DCAF1 (125929403): DDB1- and CUL4-associated factor 1 isoform X1 [K11789; EC 2.7.11.1]
- AP1G2 (125909669): AP-1 complex subunit gamma-like 2 isoform X1 [K12391]
- AP1G1 (125916367): AP-1 complex subunit gamma-1 [K12391]
- AP1B1 (125913943): AP-1 complex subunit beta-1 isoform X1 [K12392]
- AP1M1 (125929173): AP-1 complex subunit mu-1 isoform X1 [K12393]
- AP1M2 (125930553): AP-1 complex subunit mu-2 [K12393]
- AP1S1 (125928212): AP-1 complex subunit sigma-1A [K12394]
- AP1S2 (125931505): AP-1 complex subunit sigma-2 isoform X1 [K12394]
- AP1S3 (125911750): AP-1 complex subunit sigma-3 [K12395]
- STING1 (125935570): stimulator of interferon genes protein isoform X1 [K12654]
- BAK1 (125938359): Bcl-2 homologous antagonist/killer [K14021]
- NFATC2 (125936041): nuclear factor of activated T-cells, cytoplasmic 2 isoform X1 [K17332]
- NFATC3 (125916650): nuclear factor of activated T-cells, cytoplasmic 3 [K17333]
- NFATC4 (125909624): nuclear factor of activated T-cells, cytoplasmic 4 isoform X1 [K17334]
- CGAS (125938635): cyclic GMP-AMP synthase [K17834; EC 2.7.7.86]
- 125919622: C->U-editing enzyme APOBEC3 [K18750; EC 3.5.4.-]
- PRKCB (125927972): protein kinase C beta type isoform X1 [K19662; EC 2.7.11.13]
- PRKCG (125915497): protein kinase C gamma type isoform X1 [K19663; EC 2.7.11.13]
- CCNB2 (125910050): G2/mitotic-specific cyclin-B2 [K21770]
- 125937565: G2/mitotic-specific cyclin-B2-like [K21770]
- CCNB3 (125931684): G2/mitotic-specific cyclin-B3 isoform X1 [K21771]
- SAMHD1 (125936638): deoxynucleoside triphosphate triphosphohydrolase SAMHD1 isoform X1 [K22544; EC 3.1.5.-]
- TAPBPL (125918769): tapasin-related protein [K28445]

The pathway described above: Human immunodeficiency virus 1 infection - Panthera uncia (snow leopard)
KEGG pathway puc05170
Class: Human Diseases > Infectious disease: viral
